# Degradation of flavonoids - Bifidobacterium subtile
KEGG pathway bsue00946
Organism: Bifidobacterium subtile (Prokaryotes > Bacteria > Actinomycetota > Bifidobacterium)
Projected from a reference pathway through KEGG orthologs, so not all of it need apply to this organism.
Class: Metabolism > Biosynthesis of other secondary metabolites

## Reactions
Daidzin => Daidzein. Daidzin + H2O <=> Daidzein + beta-D-Glucose (R13051, EC 3.2.1.21). Catalysed by beta-glucosidase: BS3272_04575, BS3272_10880, BS3272_10885; beta-glucosidase: BS3272_10640.
Genistin => Genistein. Genistin + H2O <=> Genistein + beta-D-Glucose (R13052, EC 3.2.1.21). Catalysed by beta-glucosidase: BS3272_04575, BS3272_10880, BS3272_10885; beta-glucosidase: BS3272_10640.
Isoquercitrin => Quercetin. Isoquercitrin + H2O <=> Quercetin + beta-D-Glucose (R13065, EC 3.2.1.21). Catalysed by beta-glucosidase: BS3272_04575, BS3272_10880, BS3272_10885; beta-glucosidase: BS3272_10640.
Naringenin 7-O-beta-D-glucoside => Naringenin. Naringenin 7-O-beta-D-glucoside + H2O <=> Naringenin + beta-D-Glucose (R13081, EC 3.2.1.21). Catalysed by beta-glucosidase: BS3272_04575, BS3272_10880, BS3272_10885; beta-glucosidase: BS3272_10640.
